Thiamine diphosphate biosynthesis in Pseudomonas laurylsulfativorans

Class: Cofactor biosynthesis. Proteins placed by automatic annotation (unreviewed entries).

Sub-pathway: thiamine phosphate from 4-amino-2-methyl-5-diphosphomethylpyrimidine and 4-methyl-5-(2-phosphoethyl)-thiazole
Step 1 of 1: thiamine phosphate synthase (EC 2.5.1.3). Genes: thiE (B0D71_21105, A0A2S3VKC9)
  2-[(2R,5Z)-2-carboxy-4-methylthiazol-5(2H)-ylidene]ethyl phosphate + 4-amino-2-methyl-5-(diphosphooxymethyl)pyrimidine + 2 H(+) = thiamine phosphate + CO2 + diphosphate [RHEA:47844]
  2-(2-carboxy-4-methylthiazol-5-yl)ethyl phosphate + 4-amino-2-methyl-5-(diphosphooxymethyl)pyrimidine + 2 H(+) = thiamine phosphate + CO2 + diphosphate [RHEA:47848]
  4-methyl-5-(2-phosphooxyethyl)-thiazole + 4-amino-2-methyl-5-(diphosphooxymethyl)pyrimidine + H(+) = thiamine phosphate + diphosphate [RHEA:22328]

Sub-pathway: thiamine diphosphate from thiamine phosphate
Step 1 of 1: thiamine-phosphate kinase (EC 2.7.4.16). Genes: thiL (B0D71_21455, A0A2S3VLF3)
  thiamine phosphate + ATP = thiamine diphosphate + ADP [RHEA:15913]

Not placed at a step:
Member: tRNA uracil 4-sulfurtransferase (EC 2.8.1.4). Genes: thiI (B0D71_23445, A0A2S3VK56)
  [ThiI sulfur-carrier protein]-S-sulfanyl-L-cysteine + a uridine in tRNA + 2 reduced [2Fe-2S]-[ferredoxin] + ATP + H(+) = [ThiI sulfur-carrier protein]-L-cysteine + a 4-thiouridine in tRNA + 2 oxidized [2Fe-2S]-[ferredoxin] + AMP + diphosphate [RHEA:24176]
  [ThiS sulfur-carrier protein]-C-terminal Gly-Gly-AMP + S-sulfanyl-L-cysteinyl-[cysteine desulfurase] + AH2 = [ThiS sulfur-carrier protein]-C-terminal-Gly-aminoethanethioate + L-cysteinyl-[cysteine desulfurase] + A + AMP + 2 H(+) [RHEA:43340]
Member: phosphomethylpyrimidine synthase (EC 4.1.99.17). Genes: thiC (B0D71_26065, A0A2S3VIK2)
  5-amino-1-(5-phospho-beta-D-ribosyl)imidazole + S-adenosyl-L-methionine = 4-amino-2-methyl-5-(phosphooxymethyl)pyrimidine + CO + 5'-deoxyadenosine + formate + L-methionine + 3 H(+) [RHEA:24840]
Member: thiazole synthase (EC 2.8.1.10). Genes: thiG (B0D71_16495, A0A2S3VLN6)
  [ThiS sulfur-carrier protein]-C-terminal-Gly-aminoethanethioate + 2-iminoacetate + 1-deoxy-D-xylulose 5-phosphate = [ThiS sulfur-carrier protein]-C-terminal Gly-Gly + 2-[(2R,5Z)-2-carboxy-4-methylthiazol-5(2H)-ylidene]ethyl phosphate + 2 H2O + H(+) [RHEA:26297]
Other members. Genes: B0D71_20570 (A0A2S3VK29), B0D71_21100 (A0A2S3VKC6)
